Organism: Chunga burmeisteri. Proteins placed by automatic annotation (unreviewed entries).

Member: heparosan-N-sulfate-glucuronate 5-epimerase (EC 5.1.3.17). Genes: Glce (CHUBUR_R14827, A0A7K5H000)
  [heparosan-N-sulfate](n) = [heparan-N-sulfate](n) [RHEA:20197]
Member: [heparan sulfate]-glucosamine N-sulfotransferase (EC 2.8.2.8). Genes: Ndst1 (CHUBUR_R08021, A0A7K5GQ00)
  alpha-D-glucosaminyl-[heparan sulfate](n) + 3'-phosphoadenylyl sulfate = N-sulfo-alpha-D-glucosaminyl-[heparan sulfate](n) + adenosine 3',5'-bisphosphate + 2 H(+) [RHEA:21980]
Other members. Genes: Ndst4 (CHUBUR_R06847, A0A7K5GGS8), Ndst2 (CHUBUR_R12544, A0A7K5GLB0), Ndst3 (CHUBUR_R08546, A0A7K5GRZ2)

Pathway: heparin biosynthesis (glycan metabolism) in Chunga burmeisteri.
